Response to Drought

Organism: Arabidopsis lyrata
Source: Plant Reactome R-ALY-9623744

Inferred computationally, by protein orthology, from the curated rice pathway; names of forms and residue numbers follow that pathway's proteins.

Part of: Responses to stimuli: abiotic stimuli and stresses
Sub-pathways:
- HSFA7/ HSFA6B-regulatory network-induced by drought and ABA.
- Abscisic acid (ABA) mediated signaling

Genes (sub-pathways included) (17): Al_scaffold_0048_9, LOC9301121, LOC9301277, LOC9302387, LOC9302861, LOC9303149, LOC9305254, LOC9306128, LOC9312103, LOC9315280, LOC9318796, LOC9320116, LOC9324956, LOC9325712, LOC9326001, LOC9326296, LOC9329019